Pathway: Carbapenem biosynthesis - Kocuria sp. KD4
KEGG pathway kod00332
Organism: Kocuria sp. KD4 (Prokaryotes > Bacteria > Actinomycetota > Kocuria)
Genes are placed on KEGG's reference pathway by orthology. The organism may not use every step.
Class: Metabolism > Biosynthesis of other secondary metabolites

## Reactions
  L-Glutamate => L-Glutamyl 5-phosphate. ATP + L-Glutamate <=> ADP + L-Glutamyl 5-phosphate (R00239, EC 2.7.2.11). Catalysed by glutamate 5-kinase: HBK84_05905.
  L-Glutamyl 5-phosphate => L-Glutamate 5-semialdehyde. L-Glutamate 5-semialdehyde + Orthophosphate + NADP+ <=> L-Glutamyl 5-phosphate + NADPH + H+ (R03313, EC 1.2.1.41). Catalysed by glutamate-5-semialdehyde dehydrogenase: HBK84_05910.
